S-adenosyl-L-methionine biosynthesis in Solilutibacter tolerans

Class: Amino-acid biosynthesis. Proteins placed by automatic annotation (unreviewed entries).

Sub-pathway: S-adenosyl-L-methionine from L-methionine
Step 1 of 1: methionine adenosyltransferase (EC 2.5.1.6). Genes: metK (SAMN05421546_1577, A0A1N6U7P5)
  L-methionine + ATP + H2O = S-adenosyl-L-methionine + phosphate + diphosphate [RHEA:21080]
